Pathway: Chloroalkane and chloroalkene degradation - Methylomarinovum caldicuralii
KEGG pathway mcau00625
Organism: Methylomarinovum caldicuralii (Prokaryotes > Bacteria > other Gammaproteobacteria > Methylomarinovum)
Genes are placed on KEGG's reference pathway by orthology. The organism may not use every step.
Class: Metabolism > Xenobiotics biodegradation and metabolism

Reactions:
2-Chloroethanol => Chloroacetaldehyde. 2-Chloroethanol + 2 Ferricytochrome cL <=> Chloroacetaldehyde + 2 Ferrocytochrome cL + 2 H+ (R09128, EC 1.1.2.7). Catalysed by methanol dehydrogenase (cytochrome c) subunit 1: MIT9_P2082; methanol dehydrogenase (cytochrome c) subunit 2: MIT9_P2079.
trans-3-Chloro-2-propene-1-ol => trans-3-Chloroallyl aldehyde. trans-3-Chloro-2-propene-1-ol + NAD+ <=> trans-3-Chloroallyl aldehyde + NADH + H+ (R05233, EC 1.1.1.1). Catalysed by alcohol dehydrogenase: MIT9_P0733; alcohol dehydrogenase, propanol-preferring: MIT9_P0439.
cis-3-Chloro-2-propene-1-ol => cis-3-Chloroallyl aldehyde. cis-3-Chloro-2-propene-1-ol + NAD+ <=> cis-3-Chloroallyl aldehyde + NADH + H+ (R05234, EC 1.1.1.1). Catalysed by alcohol dehydrogenase: MIT9_P0733; alcohol dehydrogenase, propanol-preferring: MIT9_P0439.
